One subsystem of Psychrobacter_glaciei_S2_bc02_testmultiplegenomes (TheMEMOLab/SalmonMicrobialGenomeAtlas_SMGA), a genome-scale metabolic model of Psychrobacter glaciei: 9 reactions and 16 genes.

reaction | equation | compartment | EC | gene rule | PMID
Acetyl Coenzyme A C-Acetyltransferase | 2 Acetyl-CoA <=> Acetoacetyl-CoA + CoA | cytosol | 2.3.1.9 | (Psychrobacter_glaciei_S2_bc02__testmultiplegenomes.RAST.CDS.8 or Psychrobacter_glaciei_S2_bc02__testmultiplegenomes.RAST.CDS.906 or Psychrobacter_glaciei_S2_bc02__testmultiplegenomes.RAST.CDS.258 or Psychrobacter_glaciei_S2_bc02__testmultiplegenomes.RAST.CDS.2394) or (Psychrobacter_glaciei_S2_bc02__testmultiplegenomes.RAST.CDS.1634 or Psychrobacter_glaciei_S2_bc02__testmultiplegenomes.RAST.CDS.2394 or Psychrobacter_glaciei_S2_bc02__testmultiplegenomes.RAST.CDS.1635 or Psychrobacter_glaciei_S2_bc02__testmultiplegenomes.RAST.CDS.745 or Psychrobacter_glaciei_S2_bc02__testmultiplegenomes.RAST.CDS.906) | -
anthranilate synthase | chorismate + L-glutamine => anthranilate + L-glutamate + H+ + Pyruvate | cytosol | 4.1.3.27 | (Psychrobacter_glaciei_S2_bc02__testmultiplegenomes.RAST.CDS.2590 or Psychrobacter_glaciei_S2_bc02__testmultiplegenomes.RAST.CDS.1255) and (Psychrobacter_glaciei_S2_bc02__testmultiplegenomes.RAST.CDS.1256 or Psychrobacter_glaciei_S2_bc02__testmultiplegenomes.RAST.CDS.641) | -
anthranilate phosphoribosyltransferase | anthranilate + 5-Phospho-alpha-D-ribose 1-diphosphate => Diphosphate + N-(5-Phospho-D-ribosyl)anthranilate | cytosol | 2.4.2.18 | Psychrobacter_glaciei_S2_bc02__testmultiplegenomes.RAST.CDS.642 | -
phosphoribosylanthranilate isomerase | N-(5-Phospho-D-ribosyl)anthranilate <=> 1-(2-Carboxyphenylamino)-1-deoxy-D-ribulose 5-phosphate | cytosol | 5.3.1.24 | Psychrobacter_glaciei_S2_bc02__testmultiplegenomes.RAST.CDS.2691 | -
indole-3-glycerol-phosphate synthase | 1-(2-Carboxyphenylamino)-1-deoxy-D-ribulose 5-phosphate + H+ => C-(3-Indolyl)-glycerol 3-phosphate + CO2 + H2O | cytosol | 4.1.1.48 | Psychrobacter_glaciei_S2_bc02__testmultiplegenomes.RAST.CDS.643 | -
tryptophan synthase (indoleglycerol phosphate) | C-(3-Indolyl)-glycerol 3-phosphate + L-serine => Glyceraldehyde 3-phosphate + H2O + L-tryptophan | cytosol | 4.2.1.20 | Psychrobacter_glaciei_S2_bc02__testmultiplegenomes.RAST.CDS.2694 and Psychrobacter_glaciei_S2_bc02__testmultiplegenomes.RAST.CDS.2692 | -
(1S,2R)-1-C-(indol-3-yl)glycerol 3-phosphate | C-(3-Indolyl)-glycerol 3-phosphate <=> Glyceraldehyde 3-phosphate + Indole | cytosol | - | Psychrobacter_glaciei_S2_bc02__testmultiplegenomes.RAST.CDS.2692 and Psychrobacter_glaciei_S2_bc02__testmultiplegenomes.RAST.CDS.2694 | -
tryptophan synthase (indole) | Indole + L-serine => H2O + L-tryptophan | cytosol | 4.2.1.122, 4.2.1.20 | Psychrobacter_glaciei_S2_bc02__testmultiplegenomes.RAST.CDS.2692 and Psychrobacter_glaciei_S2_bc02__testmultiplegenomes.RAST.CDS.2694 | -
anthranilate synthase 2 | chorismate + Ammonium => anthranilate + H2O + H+ + Pyruvate | cytosol | 4.1.3.27 | (Psychrobacter_glaciei_S2_bc02__testmultiplegenomes.RAST.CDS.1256 or Psychrobacter_glaciei_S2_bc02__testmultiplegenomes.RAST.CDS.641) and (Psychrobacter_glaciei_S2_bc02__testmultiplegenomes.RAST.CDS.1255 or Psychrobacter_glaciei_S2_bc02__testmultiplegenomes.RAST.CDS.2590) | -

Subsystem: Tryptophan metabolism